Transport, Outer Membrane Porin in Archangium gephyra DSM 2261
Subsystem of EMBL GEMs Archangium gephyra DSM 2261, a genome-scale metabolic model of Archangium gephyra DSM 2261. It holds 90 reactions and 7 genes.
The model file names no subsystems; reactions are grouped by the subsystem or pathway that their identifiers have in BiGG, VMH, KEGG or MetaCyc, so a group may be only a fragment of its pathway.

1. 23cUMP transport via diffusion (extracellular to periplasm) (23CUMPtex)
   2',3'-Cyclic UMP [extracellular space] ⇌ 2',3'-Cyclic UMP [periplasm]

2. D Glycerate 2 phosphate transport via diffusion extracellular to periplasm (2PGtex)
   D-Glycerate 2-phosphate [extracellular space] ⇌ D-Glycerate 2-phosphate [periplasm]
   Genes: WP_047854012.1

3. 3 hydroxyphenylacetic acid transport via diffusion extracellular to periplasm (3hoxpactex)
   3 Hydroxyphenylacetic acid [extracellular space] ⇌ 3 Hydroxyphenylacetic acid [periplasm]
   Genes: WP_047854012.1 or WP_047862729.1

4. 3 Phospho D glycerate transport via diffusion extracellular to periplasm (3PGtex)
   3-Phospho-D-glycerate [extracellular space] ⇌ 3-Phospho-D-glycerate [periplasm]
   Genes: WP_047854012.1

5. 4-hydroxy-benzyl alcohol transport via diffusion (extracellular to periplasm) (4HBAtex)
   4-Hydroxy-benzyl alcohol [extracellular space] ⇌ 4-Hydroxy-benzyl alcohol [periplasm]
   Genes: WP_047856961.1 or WP_053066665.1

6. Acetoacetate transport via diffusion (extracellular to periplasm) (ACACtex)
   Acetoacetate [extracellular space] ⇌ Acetoacetate [periplasm]

7. Cisaconitat transport via diffusion extracellular to periplasm (ACONCtex)
   Cis-Aconitate [extracellular space] ⇌ Cis-Aconitate [periplasm]
   Genes: WP_047854012.1

8. Acetate transport via diffusion (extracellular to periplasm) (ACtex)
   Acetate [extracellular space] ⇌ Acetate [periplasm]
   Genes: WP_047856961.1 or WP_053066665.1

9. Adenine transport via diffusion (extracellular to periplasm) (ADEtex)
   Adenine [extracellular space] ⇌ Adenine [periplasm]

10. Agmatine transport via diffusion (extracellular to periplasm) (AGMtex)
   Agmatine [extracellular space] ⇌ Agmatine [periplasm]

11. Alpha-ketoglutarate transport via diffusion (extracellular to periplasm) (AKGtex)
   2-Oxoglutarate [extracellular space] ⇌ 2-Oxoglutarate [periplasm]

12. L-asparagine transport via diffusion (extracellular to periplasm) (ASNtex)
   L-Asparagine [extracellular space] ⇌ L-Asparagine [periplasm]

13. Butanesulfonate transport via diffusion (extracellular to periplasm) (BUTSO3tex)
   Butanesulfonate [extracellular space] ⇌ Butanesulfonate [periplasm]
   Genes: WP_047856961.1 or WP_053066665.1

14. Butyrate transport via diffusion (extracellular to periplasm) (BUTtex)
   Butyrate (n-C4:0) [extracellular space] ⇌ Butyrate (n-C4:0) [periplasm]
   Genes: WP_047856961.1 or WP_053066665.1

15. Calcium (Ca+2) transport via diffusion (extracellular to periplasm) (CA2tex), EC 3.6.3.8
   Calcium [extracellular space] ⇌ Calcium [periplasm]
   Genes: WP_047856961.1 or WP_053066665.1

16. Cadmium (Cd+2) transport via diffusion (extracellular to periplasm) (CD2tex)
   Cadmium [extracellular space] ⇌ Cadmium [periplasm]
   Genes: WP_047856961.1 or WP_053066665.1

17. Cellobiose transport transport via diffusion extracellular to periplasm (CLBtex)
   Cellobiose [extracellular space] ⇌ Cellobiose [periplasm]
   Genes: WP_047854012.1 or WP_047862729.1

18. Cellobiose transport via permease (CLBtpp)
   Cellobiose [periplasm] → Cellobiose [cytosol]

19. Chloride (Cl-1) transport via diffusion (extracellular to periplasm) (CLtex)
   Chloride [extracellular space] ⇌ Chloride [periplasm]
   Genes: WP_047856961.1 or WP_053066665.1

20. CO2 transport via diffusion (extracellular to periplasm) (CO2tex)
   CO2 [extracellular space] ⇌ CO2 [periplasm]
   Genes: WP_047856961.1 or WP_053066665.1

21. Cobalt (Co+2) transport via diffusion (extracellular to periplasm) (COBALT2tex)
   Co2+ [extracellular space] ⇌ Co2+ [periplasm]
   Genes: WP_047856961.1 or WP_053066665.1

22. Copper (Cu+2) transport via diffusion (extracellular to periplasm) (CU2tex)
   Cu2+ [extracellular space] ⇌ Cu2+ [periplasm]
   Genes: WP_047856961.1 or WP_053066665.1

23. L-cysteine transport via diffusion (extracellular to periplasm) (CYStex)
   L-Cysteine [extracellular space] ⇌ L-Cysteine [periplasm]

24. D-Alanine transport via diffusion (extracellular to periplasm) (DALAtex)
   D-Alanine [extracellular space] ⇌ D-Alanine [periplasm]

25. DAMP transport via diffusion (extracellular to periplasm) (DAMPtex)
   DAMP [extracellular space] ⇌ DAMP [periplasm]

26. D-arabinose transport via diffusion (extracellular to periplasm) (DARBtex)
   D Arabinose [extracellular space] ⇌ D Arabinose [periplasm]
   Genes: WP_047854012.1 or WP_047862729.1

27. Decanoate transport via diffusion (extracellular to periplasm) (DCAtex)
   Decanoate (n-C10:0) [extracellular space] ⇌ Decanoate (n-C10:0) [periplasm]

28. DCMP transport via diffusion (extracellular to periplasm) (DCMPtex)
   DCMP [extracellular space] ⇌ DCMP [periplasm]

29. DGMP transport via diffusion (extracellular to periplasm) (DGMPtex)
   DGMP [extracellular space] ⇌ DGMP [periplasm]

30. Deoxyribose transport via diffusion extracellular to periplasm (DRIBtex)
   Deoxyribose [extracellular space] ⇌ Deoxyribose [periplasm]
   Genes: WP_047854012.1

31. DTMP transport via diffusion (extracellular to periplasm) (DTMPtex)
   DTMP [extracellular space] ⇌ DTMP [periplasm]

32. Ethanesulfonate transport via diffusion (extracellular to periplasm) (ETHSO3tex)
   Ethanesulfonate [extracellular space] ⇌ Ethanesulfonate [periplasm]
   Genes: WP_047856961.1 or WP_053066665.1

33. Ethanol transport via diffusion (extracellular to periplasm) (ETOHtex)
   Ethanol [extracellular space] ⇌ Ethanol [periplasm]
   Genes: WP_047856961.1 or WP_053066665.1

34. Iron (II) transport via diffusion (extracellular to periplasm) (FE2tex)
   Fe2+ [extracellular space] ⇌ Fe2+ [periplasm]
   Genes: WP_047856961.1 or WP_053066665.1

35. Iron (III) transport via diffusion (extracellular to periplasm) (FE3tex)
   Fe3+ [extracellular space] ⇌ Fe3+ [periplasm]
   Genes: WP_047856961.1 or WP_053066665.1

36. Formamide transport via diffusion extracellular to periplasm (FOAMtex)
   Formamide [extracellular space] ⇌ Formamide [periplasm]
   Genes: WP_047854012.1

37. Formate transport via diffusion (extracellular to periplasm) (FORtex)
   Formate [extracellular space] ⇌ Formate [periplasm]
   Genes: WP_047856961.1 or WP_053066665.1

38. Fumarate transport via diffusion (extracellular to periplasm) (FUMtex)
   Fumarate [extracellular space] ⇌ Fumarate [periplasm]

39. Glycero-3-phosphoethanolamine transport via diffusion (extracellular to periplasm) (G3PEtex)
   Sn-Glycero-3-phosphoethanolamine [extracellular space] ⇌ Sn-Glycero-3-phosphoethanolamine [periplasm]

40. D-galacturonate transport via diffusion (extracellular to periplasm) (GALURtex)
   D-Galacturonate [extracellular space] ⇌ D-Galacturonate [periplasm]
   Genes: WP_047856961.1 or WP_053066665.1

41. Glucose transport via diffusion (extracellular to periplasm) (GLCtex)
   D-Glucose [extracellular space] ⇌ D-Glucose [periplasm]
   Genes: WP_047858134.1

42. D-glucuronat transport via diffusion (extracellular to periplasm) (GLCURtex)
   D-Glucuronate [extracellular space] ⇌ D-Glucuronate [periplasm]
   Genes: WP_047856961.1 or WP_053066665.1

43. Glycerol transport via diffusion (extracellular to periplasm) (GLYCtex)
   Glycerol [extracellular space] ⇌ Glycerol [periplasm]
   Genes: WP_047856961.1 or WP_053066665.1

44. H2O transport via diffusion (extracellular to periplasm) (H2Otex)
   H2O [extracellular space] ⇌ H2O [periplasm]
   Genes: WP_047856961.1 or WP_047857998.1 or WP_047859549.1 or WP_053066665.1 (can also be spontaneous)

45. H2s transport via diffusion (extracellular to periplasm) (H2Stex)
   Hydrogen sulfide [extracellular space] ⇌ Hydrogen sulfide [periplasm]

46. Hydrogen transport via diffusion (extracellular to periplasm) (H2tex)
   H2 [extracellular space] ⇌ H2 [periplasm]
   Genes: WP_047856961.1 or WP_053066665.1

47. L-histidine transport via diffusion (extracellular to periplasm) (HIStex)
   L-Histidine [extracellular space] ⇌ L-Histidine [periplasm]

48. Proton transport via diffusion (extracellular to periplasm) (Htex)
   H+ [extracellular space] ⇌ H+ [periplasm]
   Genes: WP_047856961.1 or WP_053066665.1

49. Hypoxanthine transport via diffusion (extracellular to periplasm) (HYXNtex)
   Hypoxanthine [extracellular space] ⇌ Hypoxanthine [periplasm]
   Genes: WP_047856961.1 or WP_053066665.1

50. Citrate transport via diffusion extracellular to periplasm (ICITtex)
   Isocitrate [extracellular space] ⇌ Isocitrate [periplasm]
   Genes: WP_047854012.1

51. L-isoleucine transport via diffusion (extracellular to periplasm) (ILEtex)
   L-Isoleucine [extracellular space] ⇌ L-Isoleucine [periplasm]
   Genes: WP_047856961.1 or WP_053066665.1

52. IMP transport via diffusion (extracellular to periplasm) (IMPtex)
   IMP [extracellular space] ⇌ IMP [periplasm]

53. Inositol transport via diffusion (extracellular to periplasm) (INSTtex)
   Myo-Inositol [extracellular space] ⇌ Myo-Inositol [periplasm]

54. Isethionate transport via diffusion (extracellular to periplasm) (ISETACtex)
   Isethionic acid [extracellular space] ⇌ Isethionic acid [periplasm]
   Genes: WP_047856961.1 or WP_053066665.1

55. Potassium transport via diffusion (extracellular to periplasm) (Ktex)
   Potassium [extracellular space] ⇌ Potassium [periplasm]
   Genes: WP_047856961.1 or WP_053066665.1

56. L-leucine transport via diffusion (extracellular to periplasm) (LEUtex)
   L-Leucine [extracellular space] ⇌ L-Leucine [periplasm]
   Genes: WP_047856961.1 or WP_053066665.1

57. L-lysine transport via diffusion (extracellular to periplasm) (LYStex)
   L-Lysine [extracellular space] ⇌ L-Lysine [periplasm]
   Genes: WP_047856961.1 or WP_053066665.1

58. D-Malate transport via diffusion (extracellular to periplasm) (MALDtex)
   D-Malate [extracellular space] ⇌ D-Malate [periplasm]

59. Melibiose transport via diffusion (extracellular to periplasm) (MELIBtex)
   Melibiose [extracellular space] ⇌ Melibiose [periplasm]

60. Methanol transport via diffusion (extracellular to periplasm) (MEOHtex)
   Methanol [extracellular space] ⇌ Methanol [periplasm]
   Genes: WP_047856961.1 or WP_053066665.1

61. Magnesium (Mg+2) transport via diffusion (extracellular to periplasm) (MG2tex)
   Magnesium [extracellular space] ⇌ Magnesium [periplasm]
   Genes: WP_047856961.1 or WP_053066665.1

62. Manganese (Mn+2) transport via diffusion (extracellular to periplasm) (MNtex)
   Mn2+ [extracellular space] ⇌ Mn2+ [periplasm]
   Genes: WP_047856961.1 or WP_053066665.1

63. Molybdate transport via diffusion (extracellular to periplasm) (MOBDtex)
   Molybdate [extracellular space] ⇌ Molybdate [periplasm]
   Genes: WP_047856961.1 or WP_053066665.1

64. Methanesulfonate transport via diffusion (extracellular to periplasm) (MSO3tex)
   Methanesulfonate [extracellular space] ⇌ Methanesulfonate [periplasm]
   Genes: WP_047856961.1 or WP_053066665.1

65. Sodium transport via diffusion (extracellular to periplasm) (NAtex)
   Sodium [extracellular space] ⇌ Sodium [periplasm]
   Genes: WP_047856961.1 or WP_053066665.1

66. Ammonia transport via diffusion (extracellular to periplasm) (NH4tex)
   Ammonium [extracellular space] ⇌ Ammonium [periplasm]
   Genes: WP_047856961.1 or WP_053066665.1 (can also be spontaneous)

67. Nickel transport via diffusion (extracellular to periplasm) (NI2tex)
   Nickel [extracellular space] ⇌ Nickel [periplasm]
   Genes: WP_047856961.1 or WP_053066665.1

68. Nitrite transport via diffusion (extracellular to periplasm) (NO2tex)
   Nitrite [extracellular space] ⇌ Nitrite [periplasm]
   Genes: WP_047856961.1 or WP_053066665.1

69. Nitrate transport via diffusion (extracellular to periplasm) (NO3tex)
   Nitrate [extracellular space] ⇌ Nitrate [periplasm]
   Genes: WP_047856961.1 or WP_053066665.1

70. Nitric oxide transport via diffusion (extracellular to periplasm) (NOtex)
   Nitric oxide [extracellular space] ⇌ Nitric oxide [periplasm]

71. Oxaloacetate transport via diffusion extracellular to periplasm (OAAtex), EC 5.3.2.2
   Oxaloacetate [extracellular space] ⇌ Oxaloacetate [periplasm]
   Genes: WP_047854012.1

72. Octanoate transport via diffusion (extracellular to periplasm) (OCTAtex)
   Octanoate (n-C8:0) [extracellular space] ⇌ Octanoate (n-C8:0) [periplasm]

73. Orotate transport via diffusion (extracellular to periplasm) (OROTtex)
   Orotate [extracellular space] ⇌ Orotate [periplasm]

74. Phosphate transport via diffusion (extracellular to periplasm) (PItex)
   Phosphate [extracellular space] ⇌ Phosphate [periplasm]
   Genes: WP_047856961.1 or WP_053066665.1

75. Propionate transport via diffusion (PPAtex)
   Propionate (n-C3:0) [extracellular space] ⇌ Propionate (n-C3:0) [periplasm]
   Genes: WP_047856961.1 or WP_053066665.1

76. Pyruvate transport via diffusion (extracellular to periplasm) (PYRtex)
   Pyruvate [extracellular space] ⇌ Pyruvate [periplasm]
   Genes: WP_047856961.1 or WP_053066665.1

77. Raffinose transport transport via diffusion extracellular to periplasm (RAFFtex)
   Raffinose [extracellular space] ⇌ Raffinose [periplasm]
   Genes: WP_047854012.1 or WP_047862729.1

78. Ribose transport via diffusion (extracellular to periplasm) (RIBtex)
   D-Ribose [extracellular space] ⇌ D-Ribose [periplasm]

79. Shikimate transport via diffusion (extracellular to periplasm) (SKMtex)
   Shikimate [extracellular space] ⇌ Shikimate [periplasm]

80. Sulfite transport via diffusion (extracellular to periplasm) (SO3tex)
   Sulfite [extracellular space] ⇌ Sulfite [periplasm]
   Genes: WP_047856961.1 or WP_053066665.1

81. Sulfate transport via diffusion (extracellular to periplasm) (SO4tex)
   Sulfate [extracellular space] ⇌ Sulfate [periplasm]
   Genes: WP_047856961.1 or WP_053066665.1

82. Sulfoaceate transport via diffusion (extracellular to periplasm) (SULFACtex)
   Sulfoacetate [extracellular space] ⇌ Sulfoacetate [periplasm]
   Genes: WP_047856961.1 or WP_053066665.1

83. D-tartrate transport via diffusion (extracellular to periplasm) (TARTRDtex)
   D-tartrate [extracellular space] ⇌ D-tartrate [periplasm]

84. Taurine transport via diffusion (extracellular to periplasm) (TAURtex)
   Taurine [extracellular space] ⇌ Taurine [periplasm]
   Genes: WP_047856961.1 or WP_053066665.1

85. Tetrathionate transport via diffusion extracellular to periplasm (TETtex)
   Tetrathionate [extracellular space] ⇌ Tetrathionate [periplasm]
   Genes: WP_047854012.1

86. Thiosulfate transport via diffusion (extracellular to periplasm) (TSULtex)
   Thiosulfate [extracellular space] ⇌ Thiosulfate [periplasm]
   Genes: WP_047856961.1 or WP_053066665.1

87. UMP transport via diffusion (extracellular to periplasm) (UMPtex)
   UMP [extracellular space] ⇌ UMP [periplasm]

88. L-valine transport via diffusion (extracellular to periplasm) (VALtex)
   L-Valine [extracellular space] ⇌ L-Valine [periplasm]
   Genes: WP_047856961.1 or WP_053066665.1

89. XMP transport via diffusion (extracellular to periplasm) (XMPtex)
   Xanthosine 5'-phosphate [extracellular space] ⇌ Xanthosine 5'-phosphate [periplasm]

90. Zinc (Zn+2) transport via diffusion (extracellular to periplasm) (Zn2tex)
   Zinc [extracellular space] ⇌ Zinc [periplasm]
   Genes: WP_047856961.1 or WP_053066665.1

Genes: WP_047854012.1, WP_047862729.1, WP_047856961.1, WP_053066665.1, WP_047858134.1, WP_047857998.1, WP_047859549.1